Type X secretion system in Tropicibacter oceani YMD87

Genome GCF_029958925.1 (Alphaproteobacteria); 2 of 6 orthologous groups present.

- ChiX, Type X secretion system peptidoglycan hydrolase component ChiX (COG6078): QF118_RS09915 (WP_282298908.1, 215 aa)
- ZliS, Type X secretion system component, combines lysozyme-like N-acetylmuramidase GH108 and peptidoglycan hydrolase domains (COG3926): QF118_RS14650 (WP_282299781.1, 204 aa)
Not found in this genome: ChiW (COG6077), ChiY (COG6079), ChiZ (COG6080), LydA (COG6081)
